Lipoic acid metabolism in Burkholderia sp. (strain CCGE1002)
Subsystem of Path2Models BMID000000141781, a genome-scale metabolic model of Burkholderia sp. (strain CCGE1002). It holds 4 reactions and 3 genes.
The model assigns no subsystems; reactions are grouped by the KEGG pathway of their KEGG reaction, so a group may be only a fragment of its pathway. Arrows are two-way because the pipeline did not curate directions.

1. protein N6-(octanoyl)lysine:sulfur sulfurtransferase, EC 2.8.1.8
   2 5'-deoxyadenosine + 2 L-methionine zwitterion + a [lipoyl-carrier protein] N6-lipoyl-L-lysine <=> 2 S-adenosyl-L-methionine + Protein N6-(octanoyl)lysine + 2 a sulfur acceptor  (intracellular)
   Genes: BC1002_0240 or BC1002_6672

2. octanoyl-[acp]:protein N6-octanoyltransferase, EC 2.3.1.181
   apoprotein + octanoyl-[acyl-carrier protein] <=> Protein N6-(octanoyl)lysine + holo-[acyl-carrier protein]  (intracellular)
   Genes: BC1002_0239

3. lipoyl-[acp]:protein N6-lipoyltransferase, EC 2.3.1.181
   holo-[acyl-carrier protein] + a [lipoyl-carrier protein] N6-lipoyl-L-lysine <=> Lipoyl-[acp] + apoprotein  (intracellular)
   Genes: BC1002_0239

4. octanoyl-[acp]:sulfur sulfurtransferase, EC 2.8.1.8
   2 5'-deoxyadenosine + 2 L-methionine zwitterion + Lipoyl-[acp] <=> 2 S-adenosyl-L-methionine + 2 a sulfur acceptor + octanoyl-[acyl-carrier protein]  (intracellular)
   Genes: BC1002_0240 or BC1002_6672

Genes: BC1002_0240, BC1002_6672, BC1002_0239